Glycogen metabolism in Mustela putorius furo

Class: Glycan biosynthesis. Proteins placed by automatic annotation (unreviewed entries).

Other members. Genes: G9KGD2, G9KGD3, G9KGD4, G9KGD5, G9KGD6, G9KGD7, G9KGD8, G9KGD9, PHKB (M3XV58), PHKA1 (M3Y1W3)
